A KEGG organism pathway
Organism: Aurantimonas sp. HBX-1 (Prokaryotes > Bacteria > Alphaproteobacteria > Aurantimonas)
Projected from a reference pathway through KEGG orthologs, so not all of it need apply to this organism.
Only part of this genome's gene assignments is listed here.

## Reactions
- L-Tyrosine <=> 3-(4-Hydroxyphenyl)pyruvate. L-Tyrosine + 2-Oxoglutarate <=> 3-(4-Hydroxyphenyl)pyruvate + L-Glutamate (R00734, EC 2.6.1.1). Catalysed by aspartate aminotransferase: LXB15_05065, LXB15_06440.

Name of this pathway: Novobiocin biosynthesis - Aurantimonas sp. HBX-1
KEGG pathway aub00401
Class: Metabolism > Biosynthesis of other secondary metabolites
